Purine nucleoside salvage in Lichenibacterium ramalinae

Class: Purine metabolism. Proteins placed by automatic annotation (unreviewed entries).

Other members. Genes: D3272_23970 (A0A4Q2R7B8)
